Malonyl-CoA biosynthesis in Proteus myxofaciens ATCC 19692

Class: Lipid metabolism. Proteins placed by automatic annotation (unreviewed entries).

Sub-pathway: malonyl-CoA from acetyl-CoA
Step 1 of 1: biotin carboxylase (EC 6.3.4.14). Genes: M983_2142 (A0A198FML0)
  N(6)-biotinyl-L-lysyl-[protein] + hydrogencarbonate + ATP = N(6)-carboxybiotinyl-L-lysyl-[protein] + ADP + phosphate + H(+) [RHEA:13501]
Step 1 of 1: acetyl-CoA carboxytransferase (EC 2.1.3.15). Genes: accA (M983_1088, A0A198GBU3), accD (M983_0612, A0A198GHK8), accA (M983_0048, A0A198GSW0)
  N(6)-carboxybiotinyl-L-lysyl-[protein] + acetyl-CoA = N(6)-biotinyl-L-lysyl-[protein] + malonyl-CoA [RHEA:54728]
